A KEGG organism pathway
Organism: Mycolicibacterium gilvum PYR-GCK (Prokaryotes > Bacteria > Actinomycetota > Mycolicibacterium)
Genes are placed on KEGG's reference pathway by orthology. The organism may not use every step.

[Genes]
- Mflv_4192: RNAse III [K03685; EC 3.1.26.3]
- Mflv_2543: Exonuclease, RNase T and DNA polymerase III [K13288; EC 3.1.-.-]

This pathway is Ribosome biogenesis in eukaryotes - Mycolicibacterium gilvum PYR-GCK.
KEGG pathway mgi03008
Class: Genetic Information Processing > Translation
